One subsystem of Lactobacillus hammesii DSM 16381 (Tjmoutinho/Lactobacillus), a genome-scale metabolic model of Levilactobacillus hammesii DSM 16381: 54 reactions and 36 genes.
The model file names no subsystems; reactions are grouped by the subsystem or pathway that their identifiers have in BiGG, VMH, KEGG or MetaCyc, so a group may be only a fragment of its pathway.

1. ATP phosphohydrolase (protein-secreting), EC 3.6.1.15, 3.6.1.3, 3.6.1.5
   H2O + ATP => ADP + Phosphate + H+  (cytosol)
   Genes: 1423753_._3_._peg_._2275 or 1423753_._3_._peg_._653

2. Adenosine 3',5'-phosphate 5'-nucleotidohydrolase, EC 3.1.4.17, 3.1.4.53
   H2O + cAMP <=> AMP + H+  (cytosol)
   Genes: 1423753_._3_._peg_._2015

3. guanosine-3',5'-bis(diphosphate) 3'-diphosphohydrolase, EC 3.1.7.2
   H2O + Guanosine 3',5'-bis(diphosphate) => PPi + GDP  (cytosol)
   Genes: 1423753_._3_._peg_._1756

4. ATP:AMP phosphotransferase, EC 2.7.4.3
   ATP + AMP + H+ <=> 2 ADP  (cytosol)
   Genes: 1423753_._3_._peg_._764

5. rxn04457
   5-Hydroxy-2-oxo-4-ureido-2,5-dihydro-1H-imidazole-5-carboxylate => CO2 + (R)-Allantoin  (cytosol)

6. ATP:deoxyguanosine 5'-phosphotransferase, EC 2.7.1.113
   ATP + Deoxyguanosine <=> ADP + H+ + dGMP  (cytosol)
   Genes: ((1423753_._3_._peg_._1985 or 1423753_._3_._peg_._730) and (1423753_._3_._peg_._1985 or 1423753_._3_._peg_._730)) or (1423753_._3_._peg_._1985 or 1423753_._3_._peg_._730)

7. ATP:(d)GMP phosphotransferase, EC 2.7.4.12, 2.7.4.8
   ATP + H+ + dGMP <=> ADP + dGDP  (cytosol)
   Genes: 1423753_._3_._peg_._1597 or 1423753_._3_._peg_._1597

8. ATP:dGDP phosphotransferase, EC 2.7.4.6
   ATP + dGDP <=> ADP + dGTP  (cytosol)
   Genes: 1423753_._3_._peg_._1178

9. Adenosine ribohydrolase, EC 3.2.2.1, 3.2.2.7, 3.2.2.8
   H2O + Adenosine <=> D-Ribose + Adenine  (cytosol)
   Genes: 1423753_._3_._peg_._1191 or 1423753_._3_._peg_._1483 or 1423753_._3_._peg_._933

10. Xanthosine ribohydrolase, EC 3.2.2.1, 3.2.2.8
   H2O + Xanthosine <=> D-Ribose + XAN  (cytosol)
   Genes: 1423753_._3_._peg_._1191 or 1423753_._3_._peg_._1483 or 1423753_._3_._peg_._933

11. Inosine ribohydrolase, EC 3.2.2.1, 3.2.2.2, 3.2.2.8
   H2O + Inosine <=> D-Ribose + HYXN  (cytosol)
   Genes: 1423753_._3_._peg_._1191 or 1423753_._3_._peg_._1483 or 1423753_._3_._peg_._933

12. Guanosine ribohydrolase, EC 3.2.2.1, 3.2.2.8
   H2O + Guanosine <=> D-Ribose + Guanine  (cytosol)
   Genes: 1423753_._3_._peg_._1191 or 1423753_._3_._peg_._1483 or 1423753_._3_._peg_._933

13. guanosine:phosphate alpha-D-ribosyltransferase, EC 2.4.2.1, 2.4.2.15
   Phosphate + Guanosine <=> Guanine + Ribose 1-phosphate  (cytosol)
   Genes: 1423753_._3_._peg_._820

14. GMP:diphosphate 5-phospho-alpha-D-ribosyltransferase, EC 2.4.2.22, 2.4.2.7, 2.4.2.8
   PRPP + Guanine => PPi + H+ + GMP  (cytosol)
   Genes: 1423753_._3_._peg_._2352

15. inosine-5'-phosphate:NADP+ oxidoreductase (aminating), EC 1.6.6.8, 1.7.1.7
   NADPH + 2 H+ + GMP => NADP + NH3 + IMP  (cytosol)
   Genes: 1423753_._3_._peg_._475

16. IMP:L-aspartate ligase (GDP-forming), EC 6.3.4.4
   GTP + L-Aspartate + IMP => Phosphate + GDP + 2 H+ + Adenylosuccinate  (cytosol)
   Genes: 1423753_._3_._peg_._474

17. N6-(1,2-dicarboxyethyl)AMP AMP-lyase (fumarate-forming), EC 4.3.2.2
   Adenylosuccinate <=> AMP + Fumarate  (cytosol)
   Genes: 1423753_._3_._peg_._473 or 1423753_._3_._peg_._473

18. 1-(5'-Phosphoribosyl)-5-amino-4-(N-succinocarboxamide)-imidazole AMP-lyase, EC 4.3.2.2
   SAICAR <=> H+ + Fumarate + AICAR  (cytosol)
   Genes: 1423753_._3_._peg_._473 or 1423753_._3_._peg_._473

19. 10-Formyltetrahydrofolate:5'-phosphoribosyl-5-amino-4-imidazolecarboxamide formyltransferase, EC 2.1.2.3
   10-Formyltetrahydrofolate + AICAR <=> Tetrahydrofolate + FAICAR  (cytosol)
   Genes: 1423753_._3_._peg_._1112 and 1423753_._3_._peg_._1112

20. IMP 1,2-hydrolase (decyclizing), EC 2.1.2.3, 3.5.4.10
   H2O + IMP <=> FAICAR  (cytosol)
   Genes: 1423753_._3_._peg_._1112 and 1423753_._3_._peg_._1112

21. IMP:NAD+ oxidoreductase, EC 1.1.1.205
   H2O + NAD + IMP <=> NADH + H+ + XMP  (cytosol)
   Genes: 1423753_._3_._peg_._2026

22. Xanthosine-5'-phosphate:ammonia ligase (AMP-forming), EC 6.3.4.1, 6.3.5.2
   ATP + NH3 + XMP => PPi + AMP + 3 H+ + GMP  (cytosol)

23. Guanosine 3',5'-cyclic phosphate 5'-nucleotidohydrolase, EC 3.1.4.17, 3.1.4.35
   H2O + cGMP <=> H+ + GMP  (cytosol)
   Genes: 1423753_._3_._peg_._2015

24. ATP:GMP phosphotransferase, EC 2.7.4.8
   ATP + H+ + GMP <=> ADP + GDP  (cytosol)
   Genes: 1423753_._3_._peg_._1597 or 1423753_._3_._peg_._1597

25. Deoxyguanosine:orthophosphate ribosyltransferase, EC 2.4.2.1, 2.4.2.4
   Phosphate + Deoxyguanosine <=> Guanine + deoxyribose-1-phosphate  (cytosol)
   Genes: 1423753_._3_._peg_._820

26. Guanine aminohydrolase, EC 3.5.4.3
   H2O + H+ + Guanine => NH3 + XAN  (cytosol)
   Genes: 1423753_._3_._peg_._854

27. XMP:pyrophosphate phosphoribosyltransferase, EC 2.4.2.22, 2.4.2.8
   PRPP + XAN => PPi + H+ + XMP  (cytosol)
   Genes: 1423753_._3_._peg_._2352 or 1423753_._3_._peg_._808

28. Xanthosine:orthophosphate ribosyltransferase, EC 2.4.2.-, 2.4.2.1
   Phosphate + Xanthosine <=> XAN + Ribose 1-phosphate  (cytosol)
   Genes: 1423753_._3_._peg_._820

29. inosine:phosphate alpha-D-ribosyltransferase, EC 2.4.2.1, 2.4.2.15
   Phosphate + Inosine <=> HYXN + Ribose 1-phosphate  (cytosol)
   Genes: 1423753_._3_._peg_._820

30. IMP:diphosphate phospho-D-ribosyltransferase, EC 2.4.2.8
   PRPP + HYXN => PPi + H+ + IMP  (cytosol)
   Genes: 1423753_._3_._peg_._2352

31. Deoxyinosine:orthophosphate ribosyltransferase, EC 2.4.2.1, 2.4.2.4
   Phosphate + Deoxyinosine <=> HYXN + deoxyribose-1-phosphate  (cytosol)
   Genes: 1423753_._3_._peg_._820

32. Deoxyadenosine:orthophosphate ribosyltransferase, EC 2.4.2.1
   Phosphate + Deoxyadenosine <=> Adenine + deoxyribose-1-phosphate  (cytosol)
   Genes: 1423753_._3_._peg_._820

33. AMP:diphosphate phospho-D-ribosyltransferase, EC 2.4.2.7, 2.4.2.8
   PRPP + Adenine => PPi + AMP + H+  (cytosol)
   Genes: 1423753_._3_._peg_._277

34. Adenosine:phosphate alpha-D-ribosyltransferase, EC 2.4.2.1
   Phosphate + Adenosine <=> Adenine + Ribose 1-phosphate  (cytosol)
   Genes: 1423753_._3_._peg_._820

35. urate-3-ribonucleoside:phosphate D-ribosyltransferase, EC 2.4.2.16
   Phosphate + Urate-3-ribonucleoside <=> Urate + Ribose 1-phosphate  (cytosol)
   Genes: 1423753_._3_._peg_._823

36. ATP:GDP phosphotransferase, EC 2.7.4.6
   ATP + GDP <=> ADP + GTP  (cytosol)
   Genes: 1423753_._3_._peg_._1178

37. ATP:IDP phosphotransferase, EC 2.7.4.6
   ATP + IDP <=> ADP + ITP  (cytosol)
   Genes: 1423753_._3_._peg_._1178

38. ADPribose ribophosphohydrolase, EC 3.6.1.-, 3.6.1.13, 3.6.1.21
   H2O + ADPribose => AMP + 2 H+ + ribose-5-phosphate  (cytosol)
   Genes: 1423753_._3_._peg_._341

39. ATP:deoxyadenosine 5'-phosphotransferase, EC 2.7.1.76
   ATP + Deoxyadenosine <=> ADP + H+ + dAMP  (cytosol)
   Genes: (1423753_._3_._peg_._1985 or 1423753_._3_._peg_._730) and (1423753_._3_._peg_._1985 or 1423753_._3_._peg_._730)

40. ATP:dAMP phosphotransferase, EC 2.7.4.11, 2.7.4.3
   ATP + H+ + dAMP <=> ADP + dADP  (cytosol)
   Genes: 1423753_._3_._peg_._764

41. ATP:dADP phosphotransferase, EC 2.7.4.6
   ATP + dADP <=> ADP + dATP  (cytosol)
   Genes: 1423753_._3_._peg_._1178

42. 2'-Deoxyadenosine 5'-diphosphate:oxidized-thioredoxin 2'-oxidoreductase, EC 1.17.4.1
   ADP + trdrd => H2O + dADP + trdox  (cytosol)
   Genes: 1423753_._3_._peg_._1973 and 1423753_._3_._peg_._2431 and 1423753_._3_._peg_._2432

43. ATP:GTP 3'-diphosphotransferase, EC 2.7.6.5
   ATP + GTP <=> AMP + 2 H+ + Guanosine 5'-triphosphate,3'-diphosphate  (cytosol)
   Genes: 1423753_._3_._peg_._1756 or (1423753_._3_._peg_._1057 or 1423753_._3_._peg_._183)

44. 2',3'-Cyclic AMP 3'-nucleotidohydrolase, EC 3.1.4.16
   H2O + 2',3'-Cyclic AMP => H+ + 3'-AMP  (cytosol)
   Genes: 1423753_._3_._peg_._534 or 1423753_._3_._peg_._895

45. 2',3'-Cyclic GMP 3'-nucleotidohydrolase, EC 3.1.4.16
   H2O + 2',3'-Cyclic GMP => H+ + Gp  (cytosol)
   Genes: 1423753_._3_._peg_._534 or 1423753_._3_._peg_._895

46. ATP:adenosine 5'-phosphotransferase, EC 2.7.1.20, 2.7.1.74
   ATP + Adenosine <=> ADP + AMP + H+  (cytosol)
   Genes: 1423753_._3_._peg_._1678

47. 2'-Deoxyguanosine 5'-diphosphate:oxidized-thioredoxin 2'-oxidoreductase, EC 1.17.4.1
   GDP + trdrd => H2O + dGDP + trdox  (cytosol)
   Genes: 1423753_._3_._peg_._1973 and 1423753_._3_._peg_._2431 and 1423753_._3_._peg_._2432

48. ATP:carbamate phosphotransferase, EC 2.7.2.2
   ATP + CO2 + NH3 <=> ADP + 2 H+ + Carbamoylphosphate  (cytosol)
   Genes: 1423753_._3_._peg_._1243 or 1423753_._3_._peg_._1286

49. allantoate amidinohydrolase (decarboxylating), EC 3.5.3.9
   H2O + 2 H+ + Allantoate => CO2 + NH3 + Ureidoglycine  (cytosol)
   Genes: 1423753_._3_._peg_._1280

50. Ureidoglycine aminohydrolase, EC 3.5.3.-, 3.5.3.26
   H2O + Ureidoglycine <=> NH3 + Ureidoglycolate  (cytosol)
   Genes: 1423753_._3_._peg_._1280

51. (S)-Ureidoglycolate:NADP+ oxidoreductase, EC 1.1.1.154
   NADP + Ureidoglycolate <=> NADPH + H+ + Oxalurate  (cytosol)
   Genes: 1423753_._3_._peg_._1282 or 1423753_._3_._peg_._1282

52. (S)-Ureidoglycolate:NAD+ oxidoreductase, EC 1.1.1.154, 1.1.1.350
   NAD + Ureidoglycolate <=> NADH + H+ + Oxalurate  (cytosol)
   Genes: 1423753_._3_._peg_._1282 or 1423753_._3_._peg_._1282

53. Deoxyadenosine aminohydrolase, EC 3.5.4.4
   H2O + H+ + Deoxyadenosine => NH3 + Deoxyinosine  (cytosol)
   Genes: 1423753_._3_._peg_._854

54. Adenosine aminohydrolase, EC 3.5.4.4
   H2O + H+ + Adenosine => NH3 + Inosine  (cytosol)
   Genes: 1423753_._3_._peg_._854

Subsystem: Purine metabolism